Organism: Acinetobacter piscicola. Proteins placed by automatic annotation (unreviewed entries).

Sub-pathway: IMP from 5-formamido-1-(5-phospho-D-ribosyl)imidazole-4-carboxamide
Step 1 of 1: IMP cyclohydrolase (EC 3.5.4.10); phosphoribosylaminoimidazolecarboxamide formyltransferase (EC 2.1.2.3). Genes: purH (G0028_05880, A0A4Q4H256)
  IMP + H2O = 5-formamido-1-(5-phospho-D-ribosyl)imidazole-4-carboxamide [RHEA:18445]
  (6R)-10-formyltetrahydrofolate + 5-amino-1-(5-phospho-beta-D-ribosyl)imidazole-4-carboxamide = 5-formamido-1-(5-phospho-D-ribosyl)imidazole-4-carboxamide + (6S)-5,6,7,8-tetrahydrofolate [RHEA:22192]

Sub-pathway: N(1)-(5-phospho-D-ribosyl)glycinamide from 5-phospho-alpha-D-ribose 1-diphosphate
Step 1 of 2: amidophosphoribosyltransferase (EC 2.4.2.14). Genes: purF (G0028_06790, A0A4Q4H0K9)
  5-phospho-beta-D-ribosylamine + L-glutamate + diphosphate = 5-phospho-alpha-D-ribose 1-diphosphate + L-glutamine + H2O [RHEA:14905]
Step 2 of 2: phosphoribosylamine--glycine ligase (EC 6.3.4.13). Genes: purD (G0028_05875, A0A7S6VV40)
  5-phospho-beta-D-ribosylamine + glycine + ATP = N(1)-(5-phospho-beta-D-ribosyl)glycinamide + ADP + phosphate + H(+) [RHEA:17453]

Sub-pathway: N(2)-formyl-N(1)-(5-phospho-D-ribosyl)glycinamide from N(1)-(5-phospho-D-ribosyl)glycinamide (10-formyl THF route)
Step 1 of 1: phosphoribosylglycinamide formyltransferase 1 (EC 2.1.2.2). Genes: purN (G0028_05830, A0A7S7AGK4)
  N(1)-(5-phospho-beta-D-ribosyl)glycinamide + (6R)-10-formyltetrahydrofolate = N(2)-formyl-N(1)-(5-phospho-beta-D-ribosyl)glycinamide + (6S)-5,6,7,8-tetrahydrofolate + H(+) [RHEA:15053]

Sub-pathway: N(2)-formyl-N(1)-(5-phospho-D-ribosyl)glycinamide from N(1)-(5-phospho-D-ribosyl)glycinamide (formate route)
Step 1 of 1: phosphoribosylglycinamide formyltransferase 2 (EC 6.3.1.21). Genes: purT (G0028_10990, A0A7S6VWW7)
  N(1)-(5-phospho-beta-D-ribosyl)glycinamide + formate + ATP = N(2)-formyl-N(1)-(5-phospho-beta-D-ribosyl)glycinamide + ADP + phosphate + H(+) [RHEA:24829]

Sub-pathway: 5-amino-1-(5-phospho-D-ribosyl)imidazole from N(2)-formyl-N(1)-(5-phospho-D-ribosyl)glycinamide
Step 1 of 2: phosphoribosylformylglycinamidine synthase (EC 6.3.5.3). Genes: purL (G0028_12475, A0A7S6VXF0)
  N(2)-formyl-N(1)-(5-phospho-beta-D-ribosyl)glycinamide + L-glutamine + ATP + H2O = 2-formamido-N(1)-(5-O-phospho-beta-D-ribosyl)acetamidine + L-glutamate + ADP + phosphate + H(+) [RHEA:17129]
Step 2 of 2: phosphoribosylformylglycinamidine cyclo-ligase (EC 6.3.3.1). Genes: purM (G0028_05835, A0A4Q4H3G8)
  2-formamido-N(1)-(5-O-phospho-beta-D-ribosyl)acetamidine + ATP = 5-amino-1-(5-phospho-beta-D-ribosyl)imidazole + ADP + phosphate + H(+) [RHEA:23032]

Sub-pathway: 5-amino-1-(5-phospho-D-ribosyl)imidazole-4-carboxylate from 5-amino-1-(5-phospho-D-ribosyl)imidazole (N5-CAIR route)
Step 1 of 2: 5-(carboxyamino)imidazole ribonucleotide synthase (EC 6.3.4.18). Genes: purK (G0028_18840, A0A7S6VZH8)
  5-amino-1-(5-phospho-beta-D-ribosyl)imidazole + hydrogencarbonate + ATP = 5-carboxyamino-1-(5-phospho-D-ribosyl)imidazole + ADP + phosphate + 2 H(+) [RHEA:19317]
Step 2 of 2: 5-(carboxyamino)imidazole ribonucleotide mutase (EC 5.4.99.18). Genes: purE (G0028_18845, A0A4Q4GUP2)
  5-carboxyamino-1-(5-phospho-D-ribosyl)imidazole + H(+) = 5-amino-1-(5-phospho-D-ribosyl)imidazole-4-carboxylate [RHEA:13193]

Sub-pathway: 5-amino-1-(5-phospho-D-ribosyl)imidazole-4-carboxamide from 5-amino-1-(5-phospho-D-ribosyl)imidazole-4-carboxylate
Step 1 of 2: phosphoribosylaminoimidazolesuccinocarboxamide synthase (EC 6.3.2.6). Genes: purC (G0028_18630, A0A4Q4GUD4)
  5-amino-1-(5-phospho-D-ribosyl)imidazole-4-carboxylate + L-aspartate + ATP = (2S)-2-[5-amino-1-(5-phospho-beta-D-ribosyl)imidazole-4-carboxamido]succinate + ADP + phosphate + 2 H(+) [RHEA:22628]
Step 2 of 2: adenylosuccinate lyase (EC 4.3.2.2). Genes: purB (G0028_12980, A0A4Q4GTE7)
  (2S)-2-[5-amino-1-(5-phospho-beta-D-ribosyl)imidazole-4-carboxamido]succinate = 5-amino-1-(5-phospho-beta-D-ribosyl)imidazole-4-carboxamide + fumarate [RHEA:23920]
  N(6)-(1,2-dicarboxyethyl)-AMP = fumarate + AMP [RHEA:16853]

Sub-pathway: formate from 10-formyl-5,6,7,8-tetrahydrofolate
Step 1 of 1: formyltetrahydrofolate deformylase (EC 3.5.1.10). Genes: purU (G0028_16340, A0A4Q4H4Y3)
  (6R)-10-formyltetrahydrofolate + H2O = (6S)-5,6,7,8-tetrahydrofolate + formate + H(+) [RHEA:19833]

Pathway: IMP biosynthesis via de novo pathway (purine metabolism) in Acinetobacter piscicola.
